AGORA2 Paraclostridium bifermentans Cbm: Pyrimidine synthesis
Organism: Paraclostridium bifermentans Cbm
22 reactions and 23 genes.
Reactions are grouped by the subsystem they have in other AGORA2 strains.

1. Carbamoyl-Phosphate Synthase (Glutamine-Hydrolysing), EC 6.3.5.5
   2 ATP + L-glutamine + H2O + Bicarbonate => 2 ADP + Carbamoyl phosphate + L-glutamate + 2 H+ + phosphate  (cytoplasm)
   Genes: Paraclostridium_bifermentans_Cbm__.RAST.CDS.1867 and Paraclostridium_bifermentans_Cbm__.RAST.CDS.1866
   Rhea 18636; KEGG R00575; MetaNetX MNXR96485

2. aspartate carbamoyltransferase, EC 2.1.3.2
   L-aspartate + Carbamoyl phosphate => N-Carbamoyl-L-aspartate + H+ + phosphate  (cytoplasm)
   Genes: Paraclostridium_bifermentans_Cbm__.RAST.CDS.2245 or Paraclostridium_bifermentans_Cbm__.RAST.CDS.2384
   Rhea 20016; KEGG R01397; MetaNetX MNXR96080

3. Dihydroorotase, EC 3.5.2.3
   (S)-dihydroorotate + H2O <=> N-Carbamoyl-L-aspartate + H+  (cytoplasm)
   Genes: Paraclostridium_bifermentans_Cbm__.RAST.CDS.2385 or Paraclostridium_bifermentans_Cbm__.RAST.CDS.2246
   Rhea 24299; KEGG R01993; MetaNetX MNXR97428

4. dihydoorotic acid dehydrogenase (quinone8), EC 1.3.5.2
   (S)-dihydroorotate + Ubiquinone-8 => Orotate + Ubiquinol-8  (cytoplasm)
   Genes: (Paraclostridium_bifermentans_Cbm__.RAST.CDS.1659 or Paraclostridium_bifermentans_Cbm__.RAST.CDS.2387 or Paraclostridium_bifermentans_Cbm__.RAST.CDS.2248) and (Paraclostridium_bifermentans_Cbm__.RAST.CDS.2386 or Paraclostridium_bifermentans_Cbm__.RAST.CDS.2247)
   MetaNetX MNXR68704

5. Orotidine-5-phosphate pyrophosphate phosphoribosyltransferase, EC 2.4.2.10
   Orotate + 5-Phospho-alpha-D-ribose 1-diphosphate => Orotidine 5-phosphate + Diphosphate  (cytoplasm)
   Genes: Paraclostridium_bifermentans_Cbm__.RAST.CDS.2249 or Paraclostridium_bifermentans_Cbm__.RAST.CDS.2388
   MetaNetX MNXR69599

6. Orotidine-5-Phosphate Decarboxylase, EC 4.1.1.23
   H+ + Orotidine 5-phosphate => CO2 + UMP  (cytoplasm)
   Genes: Paraclostridium_bifermentans_Cbm__.RAST.CDS.1868
   Rhea 11599; KEGG R00965; MetaNetX MNXR102190

7. dihydroorotic acid (menaquinone-8), EC 1.3.5.2
   (S)-dihydroorotate + Menaquinone 8 => Menaquinol 8 + Orotate  (cytoplasm)
   Genes: (Paraclostridium_bifermentans_Cbm__.RAST.CDS.2248 or Paraclostridium_bifermentans_Cbm__.RAST.CDS.2387 or Paraclostridium_bifermentans_Cbm__.RAST.CDS.1659) and (Paraclostridium_bifermentans_Cbm__.RAST.CDS.2247 or Paraclostridium_bifermentans_Cbm__.RAST.CDS.2386)
   MetaNetX MNXR26702

8. Uridine Kinase (ATP:Uridine), EC 2.7.1.213, 2.7.1.48
   ATP + Uridine => ADP + H+ + UMP  (cytoplasm)
   Genes: Paraclostridium_bifermentans_Cbm__.RAST.CDS.2846 or Paraclostridium_bifermentans_Cbm__.RAST.CDS.2544
   KEGG R00964; MetaNetX MNXR105162

9. cytidine kinase (dCTP:Cytidine), EC 2.7.1.48
   Cytidine + dCTP => CMP + dCDP + H+  (cytoplasm)
   Genes: Paraclostridium_bifermentans_Cbm__.RAST.CDS.2846
   MetaNetX MNXR73903

10. cytidine kinase (dUTP:Cytidine), EC 2.7.1.48
   Cytidine + dUTP => CMP + dUDP + H+  (cytoplasm)
   Genes: Paraclostridium_bifermentans_Cbm__.RAST.CDS.2846
   MetaNetX MNXR73904

11. cytidine kinase (dATP:Cytidine), EC 2.7.1.48
   Cytidine + dATP => CMP + dADP + H+  (cytoplasm)
   Genes: Paraclostridium_bifermentans_Cbm__.RAST.CDS.2846
   MetaNetX MNXR59265

12. cytidine kinase (dGTP:Cytidine), EC 2.7.1.48
   Cytidine + dGTP => CMP + dGDP + H+  (cytoplasm)
   Genes: Paraclostridium_bifermentans_Cbm__.RAST.CDS.2846
   MetaNetX MNXR73843

13. cytidine kinase (dTTP:Cytidine), EC 2.7.1.48
   Cytidine + dTTP => CMP + dTDP + H+  (cytoplasm)
   Genes: Paraclostridium_bifermentans_Cbm__.RAST.CDS.2846
   MetaNetX MNXR73844

14. uridine kinase (GTP:Uridine), EC 2.7.1.48
   GTP + Uridine => GDP + H+ + UMP  (cytoplasm)
   Genes: Paraclostridium_bifermentans_Cbm__.RAST.CDS.2846 or Paraclostridium_bifermentans_Cbm__.RAST.CDS.2544
   KEGG R00968; MetaNetX MNXR105163

15. uridine kinase (ITP:Uridine), EC 2.7.1.48
   ITP(3-) + Uridine => H+ + IDP(3-) + UMP  (cytoplasm)
   Genes: Paraclostridium_bifermentans_Cbm__.RAST.CDS.2846 or Paraclostridium_bifermentans_Cbm__.RAST.CDS.2544
   KEGG R00970; MetaNetX MNXR105164

16. uridine kinase (UTP:Uridine), EC 2.7.1.48
   Uridine + UTP => H+ + UDP + UMP  (cytoplasm)
   Genes: Paraclostridium_bifermentans_Cbm__.RAST.CDS.2846
   MetaNetX MNXR73712

17. uridine kinase (dCTP:Uridine), EC 2.7.1.48
   dCTP + Uridine => dCDP + H+ + UMP  (cytoplasm)
   Genes: Paraclostridium_bifermentans_Cbm__.RAST.CDS.2846
   MetaNetX MNXR73895

18. uridine kinase (dUTP:Uridine), EC 2.7.1.48
   dUTP + Uridine => dUDP + H+ + UMP  (cytoplasm)
   Genes: Paraclostridium_bifermentans_Cbm__.RAST.CDS.2846
   MetaNetX MNXR73896

19. uridine kinase (dATP:Uridine), EC 2.7.1.48
   dATP + Uridine => dADP + H+ + UMP  (cytoplasm)
   Genes: Paraclostridium_bifermentans_Cbm__.RAST.CDS.2846
   MetaNetX MNXR59266

20. uridine kinase (dGTP:Uridine), EC 2.7.1.48
   dGTP + Uridine => dGDP + H+ + UMP  (cytoplasm)
   Genes: Paraclostridium_bifermentans_Cbm__.RAST.CDS.2846
   MetaNetX MNXR73814

21. uridine kinase (dTTP:Uridine), EC 2.7.1.48
   dTTP + Uridine => dTDP + H+ + UMP  (cytoplasm)
   Genes: Paraclostridium_bifermentans_Cbm__.RAST.CDS.2846
   MetaNetX MNXR73845

22. yUMP synthetase, EC 4.2.1.70
   alpha-D-Ribose 5-phosphate + uracil <=> H2O + Pseudouridine 5-phosphate  (cytoplasm)
   Genes: (Paraclostridium_bifermentans_Cbm__.RAST.CDS.1110 and (Paraclostridium_bifermentans_Cbm__.RAST.CDS.2081 or Paraclostridium_bifermentans_Cbm__.RAST.CDS.3371)) or unknown genes and (Paraclostridium_bifermentans_Cbm__.RAST.CDS.2768 or Paraclostridium_bifermentans_Cbm__.RAST.CDS.1495) and Paraclostridium_bifermentans_Cbm__.RAST.CDS.2533 and Paraclostridium_bifermentans_Cbm__.RAST.CDS.201)
   MetaNetX MNXR70083

Genes: Paraclostridium_bifermentans_Cbm__.RAST.CDS.2245, Paraclostridium_bifermentans_Cbm__.RAST.CDS.2384, Paraclostridium_bifermentans_Cbm__.RAST.CDS.1867, Paraclostridium_bifermentans_Cbm__.RAST.CDS.1866, Paraclostridium_bifermentans_Cbm__.RAST.CDS.1659, Paraclostridium_bifermentans_Cbm__.RAST.CDS.2387, Paraclostridium_bifermentans_Cbm__.RAST.CDS.2248, Paraclostridium_bifermentans_Cbm__.RAST.CDS.2386, Paraclostridium_bifermentans_Cbm__.RAST.CDS.2247, Paraclostridium_bifermentans_Cbm__.RAST.CDS.2385, Paraclostridium_bifermentans_Cbm__.RAST.CDS.2246, Paraclostridium_bifermentans_Cbm__.RAST.CDS.1868, Paraclostridium_bifermentans_Cbm__.RAST.CDS.2249, Paraclostridium_bifermentans_Cbm__.RAST.CDS.2388, Paraclostridium_bifermentans_Cbm__.RAST.CDS.2846, Paraclostridium_bifermentans_Cbm__.RAST.CDS.2544, Paraclostridium_bifermentans_Cbm__.RAST.CDS.1110, Paraclostridium_bifermentans_Cbm__.RAST.CDS.2081, Paraclostridium_bifermentans_Cbm__.RAST.CDS.3371, Paraclostridium_bifermentans_Cbm__.RAST.CDS.2768, Paraclostridium_bifermentans_Cbm__.RAST.CDS.1495, Paraclostridium_bifermentans_Cbm__.RAST.CDS.2533, Paraclostridium_bifermentans_Cbm__.RAST.CDS.201